9940 (GEMsforTrophicLevels): Beta-alanine metabolism
Organism: Ovis aries
17 reactions and 25 genes.

reaction | equation | compartment | EC | gene rule | PMID
HMR_4078 | H2O + O2 + spermine => 3-amino-propanal + H2O2 + spermidine | cytosol | 1.5.3.17 | SMOX | -
HMR_4079: Aldehyde Dehydrogenase (NAD+) | 3-amino-propanal + H2O + NADP+ => beta-alanine + 2 H+ + NADPH | cytosol | 1.2.1.3 | ENSOARG00020001921 or ENSOARG00020002020 or ENSOARG00020002445 or ALDH7A1 or ALDH2 or ENSOARG00020023199 or ENSOARG00020026416 | -
HMR_4425 | ATP + beta-alanine + histidine => AMP + carnosine + H+ + PPi | cytosol | 6.3.2.11 | ENSOARG00020011906 | 448355, 487087
HMR_4427 | carnosine + H2O => beta-alanine + histidine | cytosol | 3.4.13.3, 3.4.13.20 | CNDP1 or CNDP2 | 2334521, 4026801
HMR_7993 | 3-amino-propanal + H2O + NAD+ => beta-alanine + 2 H+ + NADH | cytosol | 1.2.1.3 | ENSOARG00020001921 or ENSOARG00020002020 or ENSOARG00020002445 or ALDH7A1 or ALDH2 or ENSOARG00020023199 or ENSOARG00020026416 | -
HMR_7991 | H2O + O2 + spermidine => 1,3-diaminopropane + 4-aminobutanal + H2O2 | cytosol | - | - | -
HMR_7992 | 1,3-diaminopropane + H2O + O2 => 3-amino-propanal + H+ + H2O2 + NH3 | cytosol | 1.4.3.6, 1.4.3.21, 1.4.3.22 | AOC1 or ENSOARG00020021709 or ENSOARG00020021890 or ENSOARG00020022200 or AOC2 | -
13DAMPPOX: 1, 3-Diaminopropane:Oxygen Oxidoreductase (Deaminating) | 1,3-diaminopropane + H2O + O2 => 3-amino-propanal + H2O2 + NH4+ | cytosol | 1.4.3.6 | AOC1 or ENSOARG00020021709 or ENSOARG00020021890 or ENSOARG00020022200 or AOC2 | 15035803, 8920635, 9653080
HMR_4689 | 4-aminobutanal + H2O + NAD+ => 4-aminobutyrate + 2 H+ + NADH | cytosol | - | ENSOARG00020001921 | -
HMR_4174 | aspartate + H+ => beta-alanine + CO2 | cytosol | 4.1.1.11, 4.1.1.15 | ENSOARG00020003295 or GAD2 | 10411630, 12887686, 1516767, 2878977, 6387051, 6707648
HMR_4330 | 3-oxopropanoate + glutamate <=> AKG + beta-alanine | mitochondria | 2.6.1.55, 2.6.1.19 | ABAT | 10447691, 23842, 3113494, 3132542, 4154214, 4719123, 7851425
HMR_4347 | 3-ureidopropionate + H+ + H2O => beta-alanine + CO2 + NH3 | cytosol | 3.5.1.6 | UPB1 | 10542323, 15638804, 3678231
HMR_4688 | 4-aminobutanal + H2O + NAD+ => 4-aminobutyrate + 2 H+ + NADH | mitochondria | 1.2.1.3, 1.2.1.19 | ENSOARG00020001921 or ENSOARG00020002020 or ENSOARG00020002445 or ALDH7A1 or ALDH2 or ENSOARG00020023199 or ENSOARG00020026416 | 2925663, 8155713, 8269919, 8786138, 9417993
HMR_4735 | acrylyl-CoA + H2O <=> 3-hydroxypropionyl-CoA | mitochondria | 4.2.1.17 | HADHA and EHHADH and ECHS1 | 10671535
3HPCOAHYD: 3-Hydroxyisobutyryl-Coenzyme A Hydrolase | H2O + 3-hydroxypropionyl-CoA => CoA + H+ + hydracrylate | cytosol | 3.1.2.4 | HIBCH | 8824301
BAMPPALDOXm: Beta-Aminopropion Aldehyde:NAD+ Oxidoreductase, Mitochondrial | H2O + NAD+ + 3-amino-propanal => beta-alanine + 2 H+ + NADH | mitochondria | 1.5.1.12 | ENSOARG00020002020 or ALDH4A1 or ALDH2 | -
PRPNCOAHYDx: Propenoyl Coenzyme A Hydrolase, Peroxisomal | H2O + acrylyl-CoA => 3-hydroxypropionyl-CoA | peroxisome | 4.2.1.17 | EHHADH | 8188243